A KEGG organism pathway
Organism: Patella vulgata (common limpet) (Eukaryotes > Animals > other Protostomes > Mollusks)
Projected from a reference pathway through KEGG orthologs, so not all of it need apply to this organism.
Only part of this genome's gene assignments is listed here.

## Interactions and regulation (reference wiring, genes placed by orthology)
  Key: -> activation, -| inhibition, => induced expression, =| repressed expression, --- binding, -+- dissociation, ..> indirect effect, -/- lost interaction, ... state change.
  126807643 [TGFBR1] phosphorylates 126814552 [SMAD3]
  the complex of 126817459 [SH3GL]/126808750 [SH3GLB1] + 126829708 [CBL] --- 126831134 [FGFR3]
  126811834 [EPN] --- 126831134 [FGFR3]
  126829708 [CBL] group (126829708 [CBL], 126817361 [NEDD4], 126811417 [TRAF6], 126824595 [TRAF6], 126832425 [RNF41], 126811171 [SMURF], 126814205 [WWP1]) ubiquitinates 126831134 [FGFR3]
  126817258 [SRC]/126817259 [SRC] phosphorylates 126828103 [CAV1]/126828893 [CAV1]/130013557 [CAV1]
  126818226 [VPS45] --- 126827775 [RBSN]
  126827775 [RBSN] --- 126820608 [EHD1]
  126822517 [CHMP5] --- 126816406 [VPS4]/126816470 [VPS4]/126816803 [VPS4]
  126816406 [VPS4]/126816470 [VPS4]/126816803 [VPS4] --- 126811235 [VTA1]
  126815643 [CHMP7] --- 126815245 [CHMP4A_B]
  126815245 [CHMP4A_B] --- 126820866 [PDCD6IP]
  126809893 [CHMP1]/126814986 [CHMP1] --- the complex of 126816406 [VPS4]/126816470 [VPS4]/126816803 [VPS4] + 126811235 [VTA1]; 126810612 [CHMP2A]/126812353 [CHMP2B]
  126817098 [HGS] --- 126808601 [STAM]
  126824084 [FAM125] --- 126820866 [PDCD6IP]

## Genes
  126815461: phosphatidylinositol 4-phosphate 5-kinase type-1 alpha isoform X1 [K00889; EC 2.7.1.68]
  126823361: beta-adrenergic-receptor kinase [K00910; EC 2.7.11.15]
  126809697: phospholipase D1 [K01115; EC 3.1.4.4]
  126811417: TNF receptor-associated factor 6 [K03175; EC 2.3.2.27]
  126824595: TNF receptor-associated factor 6 [K03175; EC 2.3.2.27]
  126808535: heat shock 70 kDa protein-like [K03283]
  126808536: heat shock protein 70 B2 [K03283]
  126808538: heat shock 70 kDa protein [K03283]
  126808539: heat shock protein 70 B2-like [K03283]
  126816856: heat shock protein 70 B2 [K03283]
  126820658: heat shock cognate 71 kDa protein [K03283]
  130010497: heat shock protein 70 B2-like [K03283]
  126832519: partitioning defective protein 3 [K04237]
  126821081: uncharacterized protein LOC126821081 [K04393]
  126826845: cdc42 homolog [K04393]
  126831758: cdc42 homolog [K04393]
  130013187: cdc42 homolog [K04393]
  126815283: arrestin red cell isoform X1 [K04439]
  126811541: rho-related GTP-binding protein RhoA-D [K04513]
  126823534: rho-related GTP-binding protein RhoA-D-like [K04513]
  126824964: ras-like GTP-binding protein rhoA [K04513]
  126828516: ras-like GTP-binding protein RHO isoform X1 [K04513]
  126828889: ras-like GTP-binding protein RHO [K04513]
  126828890: ras-like GTP-binding protein Rho1 [K04513]
  126828892: ras-like GTP-binding protein Rho1 [K04513]
  126819538: clathrin light chain B isoform X1 [K04644]
  126824771: clathrin heavy chain 1 [K04646]
  126807643: TGF-beta receptor type-1 [K04674; EC 2.7.11.30]
  126811171: E3 ubiquitin-protein ligase SMURF2 isoform X1 [K04678; EC 2.3.2.26]
  126818309: MAD, mothers against decapentaplegic interacting protein [K04679]
  126808601: signal transducing adapter molecule 1 [K04705]
  126829708: E3 ubiquitin-protein ligase CBL-B isoform X1 [K04707; EC 2.3.2.27]
  126831134: fibroblast growth factor receptor 2 [K05094; EC 2.7.10.1]
  126814205: NEDD4-like E3 ubiquitin-protein ligase WWP1 isoform X1 [K05633; EC 2.3.2.26]
  126817258: tyrosine-protein kinase SRK2 [K05704; EC 2.7.10.2]
  126817259: tyrosine-protein kinase SRK3 [K05704; EC 2.7.10.2]
  126808565: actin-related protein 2/3 complex subunit 5 [K05754]
  126827390: actin-related protein 2/3 complex subunit 4 [K05755]
  126823944: actin-related protein 2/3 complex subunit 3 [K05756]
  126809743: actin-related protein 2/3 complex subunit 1A isoform X1 [K05757]
  126832465: actin-related protein 2/3 complex subunit 2 [K05758]
  126826878: atypical protein kinase C iota type [K06069; EC 2.7.11.13]
  126814606: partitioning defective protein 6 [K06093]
  126828103: caveolin-1-like [K06278]
  126828893: caveolin-1-like [K06278]
  130013557: caveolin-1-like [K06278]
  126824106: ras-related protein Rab-35 [K07876]
  126832587: ras-related protein Rab-5B [K07888]
  126816479: ras-related protein Rab-22A [K07891]
  126828692: ras-related protein Rab-7a [K07897; EC 3.6.5.2]
  126814898: ras-related protein Rab-8B [K07901]
  126819604: ras-related protein Rab-10 [K07903]
  126815805: ras-related protein Rab-11A [K07904]
  126815382: ras-related protein Rab-11B [K07905]
  126814837: ADP-ribosylation factor 6 [K07937]
  126814838: ADP-ribosylation factor 6 [K07937]
  126814839: ADP-ribosylation factor 6 [K07937]
  126816594: ADP-ribosylation factor 1 [K07937]
  126828151: ADP-ribosylation factor 1 [K07937]
  126832313: ADP-ribosylation factor 1 [K07937]
  130012183: ADP-ribosylation factor 6-like [K07937]
  126827586: ADP-ribosylation factor 5 [K07939]
  126824753: ADP-ribosylation factor 6 [K07941]
  126815097: G protein-coupled receptor kinase [K08291; EC 2.7.11.16]
  126826834: F-actin-capping protein subunit alpha [K10364]
  126826891: F-actin-capping protein subunit beta [K10365]
  126831504: kinesin heavy chain isoform X1 [K10396; EC 5.6.1.3]
  126817361: E3 ubiquitin-protein ligase NEDD4-like isoform X1 [K10591; EC 2.3.2.26]
  126817459: endophilin-A3 isoform X1 [K11247]
  126808750: endophilin-B1 isoform X1 [K11248]
  126823571: AP-2 complex subunit alpha-2 [K11824]
  126827406: AP-2 complex subunit mu [K11826]
  126821924: AP-2 complex subunit sigma [K11827]
  126814535: ubiquitin carboxyl-terminal hydrolase 8 [K11839; EC 3.4.19.12]
  126810788: STAM-binding protein [K11866; EC 3.4.19.12]
  126832425: E3 ubiquitin-protein ligase NRDP1 [K11981; EC 2.3.2.27]
  126817098: hepatocyte growth factor-regulated tyrosine kinase substrate [K12182]
  126817752: vacuolar protein sorting-associated protein 28 homolog [K12184]
  126823385: vacuolar protein sorting-associated protein 37B [K12185]
  126824084: multivesicular body subunit 12B [K12186]
  126816787: vacuolar-sorting protein SNF8-like [K12188]
  126832604: vacuolar protein-sorting-associated protein 25 [K12189]
  126830244: vacuolar protein-sorting-associated protein 36 [K12190]
  126810612: charged multivesicular body protein 2a [K12191]
  126812353: charged multivesicular body protein 2b [K12192]
  126815245: charged multivesicular body protein 4b [K12194]
  126812248: charged multivesicular body protein 6 [K12195]
  126816406: vacuolar protein sorting-associated protein 4 isoform X1 [K12196]
  126816470: vacuolar protein sorting-associated protein 4B [K12196]
  126816803: uncharacterized protein LOC126816803 [K12196]
  126809893: charged multivesicular body protein 1b [K12197]
  126814986: charged multivesicular body protein 1a [K12197]
  126822517: charged multivesicular body protein 5 [K12198]
  126811235: vacuolar protein sorting-associated protein VTA1 homolog [K12199]
  126820866: programmed cell death 6-interacting protein isoform X1 [K12200]
  126811834: epsin-2 isoform X1 [K12471]
  126810877: low density lipoprotein receptor adapter protein 1-B [K12474]
  126818226: vacuolar protein sorting-associated protein 45 [K12479]
  126823764: rab GTPase-binding effector protein 1 [K12480]
  126827775: rabenosyn-5 [K12481]
  126812095: RUN and FYVE domain-containing protein 2 isoform X1 [K12482]
  126820608: EH domain-containing protein 3 isoform X1 [K12483]
  126812099: rab11 family-interacting protein 4A isoform X1 [K12485]
  126817472: stromal membrane-associated protein 1 isoform X1 [K12486]
  126824772: ARF GTPase-activating protein GIT2 isoform X1 [K12487]
  126809849: arf-GAP with SH3 domain, ANK repeat and PH domain-containing protein 2 isoform X1 [K12488]
  126828855: arf-GAP with coiled-coil, ANK repeat and PH domain-containing protein 2 isoform X1 [K12489]
  126821856: arf-GAP with GTPase, ANK repeat and PH domain-containing protein 1 isoform X1 [K12491]
  126818661: ADP-ribosylation factor GTPase-activating protein 1-like [K12492]
  126811912: ADP-ribosylation factor GTPase-activating protein 2 isoform X1 [K12493]
  126812024: PH and SEC7 domain-containing protein [K12494]
  126828190: IQ motif and SEC7 domain-containing protein 1 isoform X1 [K12495]
  126822205: amphiphysin isoform X1 [K12562]
  126831173: folate receptor gamma [K13649]
  126807782: phosphatidylinositol-4-phosphate 5-kinase-like protein 1 [K13712; EC 2.7.1.68]
  126815643: charged multivesicular body protein 7 [K15053]
  126820296: actin-related protein 2 [K17260]
  126819730: sorting nexin-2 [K17917]
  126810989: sorting nexin-12 [K17918]
  126821049: sorting nexin-4 [K17919]
  126821038: sorting nexin-6 [K17920]
  126831166: sorting nexin-6 [K17920]
  126812021: cytohesin-1 isoform X1 [K18441]
  126819335: brefeldin A-inhibited guanine nucleotide-exchange protein 1 isoform X1 [K18442]
  126809999: Golgi-specific brefeldin A-resistance guanine nucleotide exchange factor 1 isoform X1 [K18443]
  126824662: WASH complex subunit 1 [K18461]
  126810708: WASH complex subunit 2A isoform X1 [K18462]
  126811122: WASH complex subunit 3 isoform X1 [K18463]
  126817902: WASH complex subunit 5 isoform X1 [K18464]
  126823711: vacuolar protein sorting-associated protein 26B-like [K18466]
  126824648: vacuolar protein sorting-associated protein 29 [K18467]
  126831529: actin-related protein 3-A [K18584]
  126830556: spartin [K19366]
  126817399: maspardin [K19367]
  126816627: protrudin [K19368]
  126810639: vacuolar protein sorting-associated protein IST1 [K19476]
  126814552: mothers against decapentaplegic homolog 3 [K23605]
  126828371: actin nucleation-promoting factor WASL [K23612]

Name of this pathway: Endocytosis - Patella vulgata (common limpet)
KEGG pathway pvul04144
Class: Cellular Processes > Transport and catabolism

Endocytosis is a mechanism for cells to remove ligands, nutrients, and plasma membrane (PM) proteins, and lipids from the cell surface, bringing them into the cell interior. Transmembrane proteins entering through clathrin-dependent endocytosis (CDE) have sequences in their cytoplasmic domains that bind to the APs (adaptor-related protein complexes) and enable their rapid removal from the PM. In addition to APs and clathrin, there are numerous accessory proteins including dynamin. Depending on the various proteins that enter the endosome membrane, these cargoes are sorted to distinct destinations. Some cargoes, such as nutrient receptors, are recycled back to the PM. Ubiquitylated membrane proteins, such as activated growth-factor receptors, are sorted into intraluminal vesicles and eventually end up in the lysosome lumen via multivesicular endosomes (MVEs). There are distinct mechanisms of clathrin-independent endocytosis (CIE) depending upon the cargo and the cell type.
